Lus10026879.g targets
Linum usitatissimum, PlantRegMap

Method: promoter scan with the factor's binding motif, no further support

Genes with the motif in their promoter (496):
Lus10029082.g Lus10011528.g Lus10032841.g Lus10003389.g Lus10030442.g Lus10020462.g Lus10014683.g Lus10034242.g Lus10019794.g Lus10040115.g Lus10021361.g Lus10028853.g Lus10041061.g Lus10030931.g Lus10025715.g Lus10018788.g Lus10015520.g Lus10040329.g Lus10023299.g Lus10022737.g Lus10037154.g Lus10025813.g Lus10009415.g Lus10042406.g Lus10025136.g
Lus10030581.g Lus10033243.g Lus10014560.g Lus10034447.g Lus10000206.g Lus10023289.g Lus10009791.g Lus10007113.g Lus10011259.g Lus10041121.g Lus10013654.g Lus10010272.g Lus10025243.g Lus10041163.g Lus10000309.g Lus10029290.g Lus10029295.g Lus10036052.g Lus10010819.g Lus10030047.g Lus10000174.g Lus10031428.g Lus10016852.g Lus10007748.g Lus10040980.g
Lus10035648.g Lus10016928.g Lus10039719.g Lus10033672.g Lus10012225.g Lus10034367.g Lus10008777.g Lus10011123.g Lus10035219.g Lus10004164.g Lus10018192.g Lus10038077.g Lus10000768.g Lus10039961.g Lus10023108.g Lus10008324.g Lus10023450.g Lus10019198.g Lus10004267.g Lus10027793.g Lus10018543.g Lus10015267.g Lus10014231.g Lus10012860.g Lus10019101.g
Lus10027995.g Lus10003043.g Lus10034717.g Lus10009610.g Lus10018902.g Lus10002188.g Lus10004774.g Lus10027739.g Lus10038565.g Lus10011519.g Lus10043381.g Lus10029899.g Lus10012876.g Lus10010227.g Lus10015788.g Lus10010864.g Lus10041461.g Lus10006424.g Lus10038072.g Lus10030457.g Lus10011114.g Lus10026296.g Lus10009427.g Lus10041839.g Lus10005969.g
Lus10025585.g Lus10011318.g Lus10000841.g Lus10033637.g Lus10018079.g Lus10034287.g Lus10031656.g Lus10003077.g Lus10013943.g Lus10008039.g Lus10000274.g Lus10016597.g Lus10030352.g Lus10030908.g Lus10019518.g Lus10040094.g Lus10009138.g Lus10028126.g Lus10040227.g Lus10032386.g Lus10016532.g Lus10009896.g Lus10038359.g Lus10011411.g Lus10028949.g
Lus10037724.g Lus10020848.g Lus10030020.g Lus10017053.g Lus10015067.g Lus10012859.g Lus10034664.g Lus10009960.g Lus10033211.g Lus10035427.g Lus10039694.g Lus10038744.g Lus10031579.g Lus10040460.g Lus10019672.g Lus10008832.g Lus10029700.g Lus10031335.g Lus10005602.g Lus10000567.g Lus10039720.g Lus10003503.g Lus10004821.g Lus10034250.g Lus10036713.g
Lus10042510.g Lus10011409.g Lus10037480.g Lus10011607.g Lus10036046.g Lus10037859.g Lus10038517.g Lus10029576.g Lus10014401.g Lus10039416.g Lus10013269.g Lus10039713.g Lus10037709.g Lus10009881.g Lus10018383.g Lus10004519.g Lus10029569.g Lus10015819.g Lus10036897.g Lus10013738.g Lus10023613.g Lus10033841.g Lus10007814.g Lus10011346.g Lus10009609.g
Lus10000217.g Lus10016247.g Lus10031327.g Lus10015263.g Lus10034204.g Lus10026768.g Lus10015789.g Lus10006332.g Lus10000898.g Lus10043222.g Lus10017059.g Lus10017463.g Lus10029962.g Lus10006306.g Lus10031340.g Lus10002161.g Lus10030841.g Lus10034364.g Lus10003128.g Lus10006380.g Lus10011079.g Lus10028584.g Lus10036267.g Lus10026131.g Lus10043385.g
Lus10032414.g Lus10038242.g Lus10026020.g Lus10011752.g Lus10021503.g Lus10043247.g Lus10027085.g Lus10022860.g Lus10041066.g Lus10008526.g Lus10007086.g Lus10042097.g Lus10009176.g Lus10006611.g Lus10025568.g Lus10002664.g Lus10008105.g Lus10036234.g Lus10010754.g Lus10009185.g Lus10018001.g Lus10020713.g Lus10032103.g Lus10004427.g Lus10018594.g
Lus10013529.g Lus10017904.g Lus10008968.g Lus10016330.g Lus10005467.g Lus10040807.g Lus10031626.g Lus10023510.g Lus10028507.g Lus10026509.g Lus10013513.g Lus10009949.g Lus10040209.g Lus10042096.g Lus10022626.g Lus10025380.g Lus10002196.g Lus10028042.g Lus10011040.g Lus10038855.g Lus10001065.g Lus10032735.g Lus10038989.g Lus10000527.g Lus10040210.g
Lus10032695.g Lus10016356.g Lus10019576.g Lus10019478.g Lus10005016.g Lus10026605.g Lus10001528.g Lus10025842.g Lus10022980.g Lus10037115.g Lus10034123.g Lus10016520.g Lus10014222.g Lus10020271.g Lus10029065.g Lus10007150.g Lus10027520.g Lus10012375.g Lus10000339.g Lus10039552.g Lus10017387.g Lus10040624.g Lus10002491.g Lus10004411.g Lus10032214.g
Lus10027737.g Lus10011529.g Lus10011415.g Lus10033896.g Lus10003390.g Lus10033223.g Lus10026516.g Lus10014484.g Lus10039822.g Lus10036968.g Lus10027074.g Lus10014703.g Lus10012956.g Lus10004446.g Lus10009559.g Lus10031604.g Lus10039572.g Lus10013056.g Lus10030505.g Lus10009015.g Lus10003478.g Lus10028558.g Lus10006359.g Lus10006906.g Lus10004437.g
Lus10003359.g Lus10015255.g Lus10025642.g Lus10035308.g Lus10041807.g Lus10024444.g Lus10007746.g Lus10035647.g Lus10004087.g Lus10000215.g Lus10037441.g Lus10006646.g Lus10011268.g Lus10035912.g Lus10035467.g Lus10027664.g Lus10029329.g Lus10019918.g Lus10024059.g Lus10028723.g Lus10008579.g Lus10024457.g Lus10007437.g Lus10016318.g Lus10039283.g
Lus10022808.g Lus10036931.g Lus10033523.g Lus10025032.g Lus10020650.g Lus10005461.g Lus10019541.g Lus10010904.g Lus10011719.g Lus10008276.g Lus10022604.g Lus10040926.g Lus10021384.g Lus10012423.g Lus10032447.g Lus10033103.g Lus10004796.g Lus10023273.g Lus10037553.g Lus10011199.g Lus10000497.g Lus10019292.g Lus10039863.g Lus10037450.g Lus10036958.g
Lus10030878.g Lus10025374.g Lus10032675.g Lus10036774.g Lus10004852.g Lus10009376.g Lus10029049.g Lus10022685.g Lus10002767.g Lus10028649.g Lus10023932.g Lus10014614.g Lus10035175.g Lus10004140.g Lus10041975.g Lus10039136.g Lus10027111.g Lus10030068.g Lus10009441.g Lus10007811.g Lus10038034.g Lus10014339.g Lus10011265.g Lus10024859.g Lus10019759.g
Lus10038373.g Lus10018140.g Lus10034771.g Lus10014377.g Lus10007813.g Lus10025162.g Lus10011973.g Lus10034241.g Lus10031915.g Lus10020654.g Lus10016831.g Lus10026488.g Lus10039337.g Lus10037103.g Lus10041474.g Lus10008322.g Lus10001580.g Lus10019327.g Lus10019955.g Lus10007971.g Lus10041796.g Lus10011101.g Lus10014834.g Lus10041682.g Lus10020692.g
Lus10033705.g Lus10036983.g Lus10030611.g Lus10014342.g Lus10014012.g Lus10026074.g Lus10015250.g Lus10011672.g Lus10040392.g Lus10026620.g Lus10003213.g Lus10019591.g Lus10010119.g Lus10024963.g Lus10029249.g Lus10034019.g Lus10018556.g Lus10039413.g Lus10003420.g Lus10028463.g Lus10043424.g Lus10008151.g Lus10022350.g Lus10025691.g Lus10004849.g
Lus10021332.g Lus10031112.g Lus10040323.g Lus10000793.g Lus10038058.g Lus10028597.g Lus10007841.g Lus10030868.g Lus10016400.g Lus10004148.g Lus10019651.g Lus10036963.g Lus10011141.g Lus10011134.g Lus10037492.g Lus10031211.g Lus10023575.g Lus10017496.g Lus10008660.g Lus10008906.g Lus10025381.g Lus10037116.g Lus10030843.g Lus10009750.g Lus10032328.g
Lus10017761.g Lus10003103.g Lus10011096.g Lus10039764.g Lus10028685.g Lus10007722.g Lus10041687.g Lus10006473.g Lus10043031.g Lus10038035.g Lus10000528.g Lus10034073.g Lus10016161.g Lus10023162.g Lus10013101.g Lus10003227.g Lus10041217.g Lus10006065.g Lus10038773.g Lus10028006.g Lus10036111.g Lus10013100.g Lus10014973.g Lus10010394.g Lus10010747.g
Lus10026608.g Lus10027150.g Lus10023593.g Lus10019009.g Lus10009480.g Lus10002979.g Lus10006040.g Lus10015709.g Lus10016338.g Lus10023594.g Lus10033280.g Lus10029786.g Lus10009408.g Lus10000840.g Lus10007059.g Lus10006907.g Lus10015804.g Lus10037056.g Lus10005468.g Lus10017783.g Lus10028262.g
